NAD biosynthesis in Klebsiella pneumoniae sub pneumoniae MGH 78578 ATCC 700721

Genome GCF_000016305.1 (Gammaproteobacteria); 6 of 9 orthologous groups present.

- NadB, Aspartate oxidase (COG0029; EC 1.4.3.16): KPN_RS15555 (WP_004180927.1, 539 aa)
- NadA, Quinolinate synthase (COG0379; EC 2.5.1.72): KPN_RS04055 (WP_004176847.1, 347 aa)
- PncB, Nicotinate phosphoribosyltransferase (COG1488; EC 6.3.4.21): KPN_RS05195 (WP_002898217.1, 400 aa)
- NadD, Nicotinate mononucleotide adenylyltransferase (COG1057; EC 2.7.7.18): KPN_RS03605 (WP_012068451.1, 216 aa)
- NadE, NAD+ synthase (COG0171; EC 6.3.1.5): KPN_RS06570 (WP_004151921.1, 275 aa)
- PncC, Nicotinamide mononucleotide deamidase (COG1546; EC 3.5.1.42): KPN_RS08585 (WP_002903810.1, 170 aa), KPN_RS16260 (WP_002914771.1, 165 aa)
Not found in this genome: NadC (COG0157), NadR (COG1056), NadR3 (COG3172)
